One subsystem of EMBL GEMs Microbacterium sediminis YLB 01, a genome-scale metabolic model of Microbacterium sediminis YLB 01: 13 reactions and 16 genes.
The model file names no subsystems; reactions are grouped by the subsystem or pathway that their identifiers have in BiGG, VMH, KEGG or MetaCyc, so a group may be only a fragment of its pathway.

1. Oxoglutarate dehydrogenase (dihydrolipoamide S-succinyltransferase), EC 2.3.1.61
   Coenzyme A + S Succinyldihydrolipoamide -> Succinyl-CoA + Dihydrolipoamide  (cytosol)
   Genes: WP_067027139.1

2. Succinyl-CoA synthetase (ADP-forming), EC 6.2.1.5
   ATP + Coenzyme A + Succinate <-> ADP + Phosphate + Succinyl-CoA  (cytosol)
   Genes: WP_067027600.1 and WP_067027602.1

3. Fumarate reductase, EC 1.3.99.1
   2-Demethylmenaquinol 8 + Fumarate -> 2-Demethylmenaquinone 8 + Succinate  (cytosol)
   Genes: WP_067025649.1 and WP_067025652.1 and WP_067025655.1 and WP_083990897.1

4. Fumarase, EC 4.2.1.2
   Fumarate + H2O <-> L-Malate  (cytosol)
   Genes: WP_067022527.1

5. Malate dehydrogenase, EC 1.1.1.37
   L-Malate + Nicotinamide adenine dinucleotide <-> H+ + Nicotinamide adenine dinucleotide - reduced + Oxaloacetate  (cytosol)
   Genes: WP_067025221.1 or WP_067027773.1

6. Citrate synthase, EC 2.3.3.3
   Acetyl-CoA + H2O + Oxaloacetate -> Citrate + Coenzyme A + H+  (cytosol)
   Genes: WP_067028408.1 or WP_083990780.1

7. Aconitase, EC 4.2.1.3
   Citrate <-> Isocitrate  (cytosol)
   Genes: WP_067024123.1

8. Isocitrate dehydrogenase (NADP), EC 1.1.1.42
   Isocitrate + Nicotinamide adenine dinucleotide phosphate <-> 2-Oxoglutarate + CO2 + Nicotinamide adenine dinucleotide phosphate - reduced  (cytosol)
   Genes: WP_067025912.1

9. 2 oxoglutarate decarboxylase, EC 4.1.1.71
   2-Oxoglutarate + H+ -> CO2 + Succinic semialdehyde  (cytosol)
   Genes: WP_083990885.1

10. Malate dehydrogenase (ubiquinone 8 as acceptor)
   L-Malate + Ubiquinone-8 -> Oxaloacetate + Ubiquinol-8  (cytosol)
   Genes: WP_067027500.1

11. Malate dehydrogenase (menaquinone 8 as acceptor)
   L-Malate + Menaquinone 8 -> Menaquinol 8 + Oxaloacetate  (cytosol)
   Genes: WP_067027500.1

12. Fumarate reductase
   Fumarate + Menaquinol 8 -> Menaquinone 8 + Succinate  (cytosol)
   Genes: WP_067025649.1 and WP_067025652.1 and WP_067025655.1 and WP_083990897.1

13. Succinate dehydrogenase, EC 1.3.5.1
   Flavin adenine dinucleotide reduced + Fumarate -> Flavin adenine dinucleotide oxidized + Succinate  (cytosol)
   Genes: WP_067025649.1 and WP_067025652.1 and WP_067025655.1 and WP_083990897.1

Genes: WP_067024123.1, WP_067027139.1, WP_067028408.1, WP_083990780.1, WP_067025649.1, WP_067025652.1, WP_067025655.1, WP_083990897.1, WP_067022527.1, WP_067025912.1, WP_067025221.1, WP_067027773.1, WP_067027500.1, WP_083990885.1, WP_067027600.1, WP_067027602.1

Subsystem: Citric Acid Cycle